Pathway: Carbon fixation pathways in prokaryotes - Dickeya dianthicola
KEGG pathway ddq00720
Organism: Dickeya dianthicola (Prokaryotes > Bacteria > Enterobacteria > Dickeya)
Derived from the reference map by orthology, which does not show that the pathway is active here.
Class: Metabolism > Energy metabolism

Phosphate acetyltransferase-acetate kinase pathway, acetyl-CoA => acetate (module M00579, complete in this genome)
Step 1: Acetyl-CoA <=> Acetyl phosphate. Acetyl-CoA + Orthophosphate <=> CoA + Acetyl phosphate (R00230, EC 2.3.1.8). Catalysed by phosphate acetyltransferase: DDI_2722.
Step 2: Acetyl phosphate <=> Acetate. ATP + Acetate <=> ADP + Acetyl phosphate (R00315, EC 2.7.2.1). Catalysed by acetate kinase: DDI_2721.

Reductive citrate cycle (Arnon-Buchanan cycle) (module M00173, partly present)
Step 1: Acetyl-CoA => Pyruvate. 2 Reduced ferredoxin + Acetyl-CoA + CO2 + 2 H+ <=> 2 Oxidized ferredoxin + Pyruvate + CoA (R01196, EC 1.2.7.1). Catalysed by pyruvate-ferredoxin/flavodoxin oxidoreductase: DDI_3757. Alternatively: Pyruvate + CoA + Oxidized flavodoxin <=> Acetyl-CoA + CO2 + Reduced flavodoxin (R10866, EC 1.2.8.1). Catalysed by pyruvate-ferredoxin/flavodoxin oxidoreductase: DDI_3757.
Step 2: Pyruvate => Phosphoenolpyruvate. ATP + Pyruvate + H2O <=> AMP + Phosphoenolpyruvate + Orthophosphate (R00199, EC 2.7.9.2). Catalysed by pyruvate, water dikinase: DDI_2432.
Step 3: Phosphoenolpyruvate => Oxaloacetate. Orthophosphate + Oxaloacetate <=> H2O + Phosphoenolpyruvate + CO2 (R00345, EC 4.1.1.31). Catalysed by phosphoenolpyruvate carboxylase: DDI_4503.
Step 4: Oxaloacetate => (S)-Malate. (S)-Malate + NAD+ <=> Oxaloacetate + NADH + H+ (R00342, EC 1.1.1.37). Catalysed by malate dehydrogenase: DDI_0434.
Step 5: (S)-Malate <=> Fumarate. (S)-Malate <=> Fumarate + H2O (R01082, EC 4.2.1.2). Catalysed by fumarate hydratase, class I: DDI_0653; fumarate hydratase, class II: DDI_1956.
Step 6: Fumarate <=> Succinate. Quinone + Succinate <=> Hydroquinone + Fumarate (R02164, EC 1.3.5.1). Catalysed by succinate dehydrogenase flavoprotein subunit: DDI_1056; succinate dehydrogenase iron-sulfur subunit: DDI_1057; succinate dehydrogenase cytochrome b subunit: DDI_1054; succinate dehydrogenase membrane anchor subunit: DDI_1055; succinate dehydrogenase flavoprotein subunit: DDI_3785; succinate dehydrogenase iron-sulfur subunit: DDI_3786; succinate dehydrogenase subunit C: DDI_3787; succinate dehydrogenase subunit D: DDI_3788.
Step 7: Succinate => Succinyl-CoA. ATP + Succinate + CoA <=> ADP + Orthophosphate + Succinyl-CoA (R00405, EC 6.2.1.5). Catalysed by succinyl-CoA synthetase alpha subunit: DDI_1062; succinyl-CoA synthetase beta subunit: DDI_1061.
Step 8: Succinyl-CoA => 2-Oxoglutarate. Reaction R01197. No gene is listed for this step.
Step 9: 2-Oxoglutarate => Isocitrate. Isocitrate + NADP+ <=> 2-Oxoglutarate + CO2 + NADPH + H+ (R00267, EC 1.1.1.42). Catalysed by isocitrate dehydrogenase: DDI_2132.
Step 10: Isocitrate => cis-Aconitate. Isocitrate <=> cis-Aconitate + H2O (R01900, EC 4.2.1.3). Catalysed by aconitate hydratase: DDI_2378; aconitate hydratase 2 / 2-methylisocitrate dehydratase: DDI_3519.
Step 11: cis-Aconitate => Citrate. Citrate <=> cis-Aconitate + H2O (R01325, EC 4.2.1.3). Catalysed by aconitate hydratase: DDI_2378; aconitate hydratase 2 / 2-methylisocitrate dehydratase: DDI_3519.
Step 12: Citrate => (3S)-Citryl-CoA. Reaction R01322. No gene is listed for this step.
Step 13: (3S)-Citryl-CoA => Oxaloacetate + Acetyl-CoA. Reaction R00354. No gene is listed for this step.

Further reactions
Acetyl-CoA => Malonyl-CoA. ATP + Acetyl-CoA + HCO3- <=> ADP + Orthophosphate + Malonyl-CoA (R00742, EC 6.4.1.2). Catalysed by acetyl-CoA carboxylase, biotin carboxylase subunit: DDI_0019, DDI_1557; acetyl-CoA carboxylase carboxyl transferase subunit alpha: DDI_0793; acetyl-CoA carboxylase carboxyl transferase subunit beta: DDI_2738; acetyl-CoA carboxylase biotin carboxyl carrier protein: DDI_0020, DDI_1556.
CO2 => Formate. CO2 + Hydrogen <=> Formate (R12754, EC 1.17.98.5). Catalysed by formate dehydrogenase (hydrogenase) / hydrogen-dependent carbon dioxide reductase: DDI_1212.
10-Formyltetrahydrofolate => 5,10-Methenyltetrahydrofolate. 5,10-Methenyltetrahydrofolate + H2O <=> 10-Formyltetrahydrofolate + H+ (R01655, EC 3.5.4.9). Catalysed by methylenetetrahydrofolate dehydrogenase (NADP+) / methenyltetrahydrofolate cyclohydrolase: DDI_2868.
5,10-Methenyltetrahydrofolate => 5,10-Methylenetetrahydrofolate. 5,10-Methylenetetrahydrofolate + NADP+ <=> 5,10-Methenyltetrahydrofolate + NADPH (R01220, EC 1.5.1.5). Catalysed by methylenetetrahydrofolate dehydrogenase (NADP+) / methenyltetrahydrofolate cyclohydrolase: DDI_2868.
5,10-Methylenetetrahydrofolate => 5-Methyltetrahydrofolate. 5-Methyltetrahydrofolate + NAD+ <=> 5,10-Methylenetetrahydrofolate + NADH + H+ (R07168, EC 1.5.1.54). Catalysed by methylenetetrahydrofolate reductase (NADH): DDI_4043.
Acetate => Acetyl-CoA. ATP + Acetate + CoA <=> AMP + Diphosphate + Acetyl-CoA (R00235, EC 6.2.1.1). Catalysed by acetyl-CoA synthetase: DDI_0543.

Modules complete in this genome
Phosphate acetyltransferase-acetate kinase pathway, acetyl-CoA => acetate (M00579)
